Pantothenate/CoA biosynthesis in Methanoregula formicica SMSP

Genome GCF_000327485.1 (Euryarchaeota); 6 of 13 orthologous groups present.

- GadA, Aspartate 1-decarboxylase (COG0076; EC 4.1.1.11): METFOR_RS02960 (WP_015284613.1, 369 aa)
  L-aspartate + H(+) = beta-alanine + CO2
- aPPS, Archaeal pantothenate synthetase (pantoate--beta-alanine ligase, ADP-forming) (COG1701; EC 6.3.2.44): METFOR_RS06655 (WP_015285346.1, 243 aa)
  (R)-pantoate + beta-alanine + ATP = (R)-pantothenate + ADP + phosphate + H(+)
- PoK, Archaeal pantoate kinase (COG1829; EC 2.7.1.169): METFOR_RS06660 (WP_015285347.1, 288 aa)
  (R)-pantoate + ATP = (R)-4-phosphopantoate + ADP + H(+)
- CoaBC, Phosphopantothenoylcysteine synthetase (COG0452; EC 4.1.1.36;EC 6.3.2.5): METFOR_RS06665 (WP_015285348.1, 384 aa)
  N-[(R)-4-phosphopantothenoyl]-L-cysteine + H(+) = (R)-4'-phosphopantetheine + CO2; (R)-4'-phosphopantothenate + L-cysteine + CTP = N-[(R)-4-phosphopantothenoyl]-L-cysteine + CMP + diphosphate + H(+)
- CAB4, Phosphopantetheine adenylyltransferase (COG1019; EC 2.7.7.3): METFOR_RS05665 (WP_048110835.1, 152 aa)
  (R)-4'-phosphopantetheine + ATP + H(+) = 3'-dephospho-CoA + diphosphate
- CoaE, Dephospho-CoA kinase (COG0237; EC 2.7.1.24): METFOR_RS07990 (WP_015285616.1, 182 aa)
  3'-dephospho-CoA + ATP = ADP + CoA + H(+)
Not found in this genome: PanB (COG0413), PanE (COG1893), PanD (COG0853), PanC (COG0414), CoaA (COG1072), PanK (COG5146), CoaD (COG0669)
